Lipid IV(A) biosynthesis in Galbibacter orientalis DSM 19592

Class: Glycolipid biosynthesis. Proteins placed by automatic annotation (unreviewed entries).

Sub-pathway: lipid IV(A) from (3R)-3-hydroxytetradecanoyl-[acyl-carrier-protein] and UDP-N-acetyl-alpha-D-glucosamine
Step 2 of 6: UDP-3-O-acyl-N-acetylglucosamine deacetylase (EC 3.5.1.108); 3-hydroxyacyl-[acyl-carrier-protein] dehydratase (EC 4.2.1.59). Genes: fabZ (JoomaDRAFT_3290, I3C9E3)
  a UDP-3-O-[(3R)-3-hydroxyacyl]-N-acetyl-alpha-D-glucosamine + H2O = a UDP-3-O-[(3R)-3-hydroxyacyl]-alpha-D-glucosamine + acetate [RHEA:67816]
  a (3R)-hydroxyacyl-[ACP] = a (2E)-enoyl-[ACP] + H2O [RHEA:13097]
Step 6 of 6: tetraacyldisaccharide 4'-kinase (EC 2.7.1.130). Genes: lpxK (JoomaDRAFT_1916, I3C5M1)
  a lipid A disaccharide + ATP = a lipid IVA + ADP + H(+) [RHEA:67840]
